Sphingolipid metabolism in unclassified Bacteroidales (metagenomic species pangenome msp_1989)
Subsystem of Gut microbiome atlas model msp_1989, a genome-scale metabolic model of unclassified Bacteroidales (metagenomic species pangenome msp_1989). It holds 5 reactions.
The model file names no subsystems; reactions are grouped by the subsystem or pathway that their identifiers have in BiGG, VMH, KEGG or MetaCyc, so a group may be only a fragment of its pathway.

1. beta-D-Galactosyl-1,4-beta-D-glucosylceramide galactohydrolase (rxn02409), EC 3.2.1.23
   H2O + LacCer → beta D-Galactose + Glucocerebroside  (cytosol)

2. D-Glucosyl-N-acylsphingosine glucohydrolase (rxn01089), EC 3.2.1.45
   H2O + Glucocerebroside → D-Glucose + Ceramide  (cytosol)

3. Acylneuraminyl hydrolase (rxn02821), EC 3.2.1.18
   H2O + GM4 → Neu5Ac + Cerebroside  (cytosol)

4. beta-D-Galactosyl-1,4-beta-D-glucosylceramide galactohydrolase (rxn11567), EC 3.2.1.23
   H2O + LacCer → Galactose + Glucocerebroside  (cytosol)

5. Digalactosylceramide galactohydrolase (rxn11587), EC 3.2.1.22
   H2O + Digalactosylceramide → Galactose + Cerebroside  (cytosol)